Cell wall organisation > pectin > rhamnogalacturonan II > biosynthesis > 2-keto-3-deoxymanno-octulosonic acid (KDO) biosynthesis > CMP-KDO synthetase
Citrus clementina, MapMan bin assignment (PLAZA 5.0)

Identifier: 21.3.3.1.2.3
Parent bin: Cell wall organisation > pectin > rhamnogalacturonan II > biosynthesis > 2-keto-3-deoxymanno-octulosonic acid (KDO) biosynthesis

Genes assigned to this bin (1):
- LOC18053850 (3-deoxy-manno-octulosonate cytidylyltransferase, mitochondrial)
